2259134.3 (emmamglass/PATHGENN): Citrate cycle (TCA cycle)
Organism: Sutterella megalosphaeroides
4 reactions and 48 genes.
The model file names no subsystems; reactions are grouped by the subsystem or pathway that their identifiers have in BiGG, VMH, KEGG or MetaCyc, so a group may be only a fragment of its pathway.
Gene identifiers with a prefix, such as sutt:SUTMEG_18370, appear to be sequence matches in KEGG and can belong to other species.

reaction | equation | compartment | EC | gene rule | PMID
rxn34245_c: Malate Dehydrogenase (Nad) | L-Malate + NAD <=> Oxaloacetate + NADH + H+ | cytosol | 1.1.1.299, 1.1.1.37 | sutt:SUTMEG_18370 or sutt:SUTMEG_16530 | -
rxn34204_c: Citrate Synthase | H2O + Acetyl-CoA + Oxaloacetate => Citrate + CoA + H+ | cytosol | 2.3.3.1, 2.3.3.16, 2.3.3.3 | sutt:SUTMEG_18360 | -
rxn30643_c: Complex_II | Succinate + Q <=> Fumarate + QH2 | cytosol | 1.3.5.1 | acel:acsn021_35790 or ele:Elen_0288 or hyn:F9K07_18770 or pxv:FXF36_03685 or cace:CACET_c33740 or fpr:FP2_16180 or sutt:SUTMEG_14100 or sutk:FG381_01465 or sutt:SUTMEG_05110 or dsy:DSY3139 or ele:Elen_0172 or sutt:SUTMEG_18980 or sutt:SUTMEG_14210 or sutt:SUTMEG_08730 or sutt:SUTMEG_09610 or sutt:SUTMEG_15430 or sutt:SUTMEG_06560 or sutt:SUTMEG_20710 or amt:Amet_3009 or sutt:SUTMEG_08300 or scd:Spica_2431 or smai:EXU30_11795 or sutt:SUTMEG_13320 or sutt:SUTMEG_14060 or sutt:SUTMEG_18970 or she:Shewmr4_0808 or sutt:SUTMEG_10690 or sutk:FG381_02345 or geb:GM18_3822 or dap:Dacet_2168 or sutt:SUTMEG_10300 or suls:Sdiek1_0400 or sja:SJ2017_1583 or bgj:AWC36_04695 or aoe:Clos_0390 or izh:FEM41_08625 or sutt:SUTMEG_12840 or sutt:SUTMEG_18340 or sutt:SUTMEG_05210 or fva:FV113G1_13620 or gem:GM21_4127 or sutt:SUTMEG_12200 or spl:Spea_0340 | -
rxn33856_c: Fumarate Hydratase | L-Malate <=> H2O + Fumarate | cytosol | 4.2.1.2 | sutt:SUTMEG_06890 or sutt:SUTMEG_20870 | -

Genes: sutt:SUTMEG_18370, sutt:SUTMEG_16530, acel:acsn021_35790, ele:Elen_0288, hyn:F9K07_18770, pxv:FXF36_03685, cace:CACET_c33740, fpr:FP2_16180, sutt:SUTMEG_14100, sutk:FG381_01465, sutt:SUTMEG_05110, dsy:DSY3139, ele:Elen_0172, sutt:SUTMEG_18980, sutt:SUTMEG_14210, sutt:SUTMEG_08730, sutt:SUTMEG_09610, sutt:SUTMEG_15430, sutt:SUTMEG_06560, sutt:SUTMEG_20710, amt:Amet_3009, sutt:SUTMEG_08300, scd:Spica_2431, smai:EXU30_11795, sutt:SUTMEG_13320, sutt:SUTMEG_14060, sutt:SUTMEG_18970, she:Shewmr4_0808, sutt:SUTMEG_10690, sutk:FG381_02345, geb:GM18_3822, dap:Dacet_2168, sutt:SUTMEG_10300, suls:Sdiek1_0400, sja:SJ2017_1583, bgj:AWC36_04695, aoe:Clos_0390, izh:FEM41_08625, sutt:SUTMEG_12840, sutt:SUTMEG_18340, sutt:SUTMEG_05210, fva:FV113G1_13620, gem:GM21_4127, sutt:SUTMEG_12200, spl:Spea_0340, sutt:SUTMEG_06890, sutt:SUTMEG_20870, sutt:SUTMEG_18360